Glyoxylate and dicarboxylate metabolism in Paenibacillus sanguinis 2301083 DSM 16941
Subsystem of EMBL GEMs Paenibacillus sanguinis 2301083 DSM 16941, a genome-scale metabolic model of Paenibacillus sanguinis 2301083 DSM 16941. It holds 3 reactions and 2 genes.
The model file names no subsystems; reactions are grouped by the subsystem or pathway that their identifiers have in BiGG, VMH, KEGG or MetaCyc, so a group may be only a fragment of its pathway.

1. Glyoxylate dehydrogenase, EC 1.2.3.5
   Glyoxylate + H2O + O2 → H+ + Hydrogen peroxide + Oxalate  (cytosol)
   Genes: WP_018750060.1

2. Glycine oxidase, EC 1.4.3.19, 1.4.3.3
   Glycine + H2O + O2 → Glyoxylate + Hydrogen peroxide + Ammonium  (cytosol)
   Genes: WP_018752570.1

3. Serine-glyoxilate aminotransferase, EC 2.6.1.45
   Glyoxylate + L-Serine ⇌ Glycine + Hydroxypyruvate  (cytosol)